S-adenosylmethioninamine biosynthesis in Rippkaea orientalis PCC 8801

Class: Amine and polyamine biosynthesis. Proteins placed by automatic annotation (unreviewed entries).

Sub-pathway: S-adenosylmethioninamine from S-adenosyl-L-methionine
Step 1 of 1: adenosylmethionine decarboxylase (EC 4.1.1.50). Genes: speH (PCC8801_1001, B7K0T6)
  S-adenosyl-L-methionine + H(+) = S-adenosyl 3-(methylsulfanyl)propylamine + CO2 [RHEA:15981]
